A KEGG organism pathway
Organism: Cellulosimicrobium protaetiae (Prokaryotes > Bacteria > Actinomycetota > Cellulosimicrobium)
Genes are placed on KEGG's reference pathway by orthology. The organism may not use every step.

Reaction sequence 1 (genes listed for only part of it)
1) L-Glutamate => 4-Aminobutanoate. L-Glutamate <=> 4-Aminobutanoate + CO2 (R00261, EC 4.1.1.15). Catalysed by glutamate decarboxylase: FIC82_001455.
2) 4-Aminobutanoate <=> Succinate semialdehyde. Reaction R01648 or R10178. No gene is listed for this step.
3) Succinate semialdehyde => Succinate. Succinate semialdehyde + NAD+ + H2O <=> Succinate + NADH + H+ (R00713, EC 1.2.1.16). Catalysed by succinate-semialdehyde dehydrogenase / glutarate-semialdehyde dehydrogenase: FIC82_013675, FIC82_016380. Alternatively: Succinate semialdehyde + NADP+ + H2O <=> Succinate + NADPH + H+ (R00714, EC 1.2.1.16, 1.2.1.79). Catalysed by succinate-semialdehyde dehydrogenase / glutarate-semialdehyde dehydrogenase: FIC82_013675, FIC82_016380.

Further reactions
- L-Glutamate <=> Ammonia + 2-Oxoglutarate. L-Glutamate + NAD+ + H2O <=> 2-Oxoglutarate + Ammonia + NADH + H+ (R00243, EC 1.4.1.3). Catalysed by glutamate dehydrogenase (NAD(P)+): FIC82_007470.
- L-Glutamate <=> Ammonia + 2-Oxoglutarate. L-Glutamate + NADP+ + H2O <=> 2-Oxoglutarate + Ammonia + NADPH + H+ (R00248, EC 1.4.1.13, 1.4.1.3, 1.4.1.4). Catalysed by glutamate dehydrogenase (NAD(P)+): FIC82_007470; glutamate dehydrogenase (NADP+): gdhA (FIC82_018690); glutamate synthase (NADPH) large chain: gltB (FIC82_011195); glutamate synthase (NADPH) small chain: FIC82_011200.
- L-Glutamine + 2-Oxoglutarate => L-Glutamate. 2 L-Glutamate + NADP+ <=> L-Glutamine + 2-Oxoglutarate + NADPH + H+ (R00114, EC 1.4.1.13). Catalysed by glutamate synthase (NADPH) large chain: gltB; glutamate synthase (NADPH) small chain: FIC82_011200.
- L-Glutamate => L-Glutamine. ATP + L-Glutamate + Ammonia <=> ADP + Orthophosphate + L-Glutamine (R00253, EC 6.3.1.2). Catalysed by glutamine synthetase: FIC82_010200, glnA (FIC82_010235).
- L-Glutamine => Ammonia + L-Glutamate. L-Glutamine + H2O <=> L-Glutamate + Ammonia (R00256, EC 3.5.1.2, 6.3.5.5). Catalysed by glutaminase: glsA (FIC82_001505); carbamoyl-phosphate synthase small subunit: carA (FIC82_012235); phosphoribosylformylglycinamidine synthase subunit PurQ / glutaminase: purQ (FIC82_018985).
- L-Glutamine => Carbamoyl phosphate. 2 ATP + L-Glutamine + HCO3- + H2O <=> 2 ADP + Orthophosphate + L-Glutamate + Carbamoyl phosphate (R00575, EC 6.3.5.5). Catalysed by carbamoyl-phosphate synthase small subunit: carA.
- L-Glutamine => D-Glucosamine 6-phosphate. L-Glutamine + D-Fructose 6-phosphate <=> L-Glutamate + D-Glucosamine 6-phosphate (R00768, EC 2.6.1.16). Catalysed by glutamine---fructose-6-phosphate transaminase (isomerizing): glmS (FIC82_016510).
- L-Glutamine => 5-Phosphoribosylamine. 5-Phosphoribosylamine + Diphosphate + L-Glutamate <=> L-Glutamine + 5-Phospho-alpha-D-ribose 1-diphosphate + H2O (R01072, EC 2.4.2.14). Catalysed by amidophosphoribosyltransferase: FIC82_018605.
- (S)-1-Pyrroline-5-carboxylate <=> L-Glutamate. (S)-1-Pyrroline-5-carboxylate + NAD+ + 2 H2O <=> L-Glutamate + NADH + H+ (R00707, EC 1.2.1.88). Catalysed by RHH-type transcriptional regulator, proline utilization regulon repressor / proline dehydrogenase / delta 1-pyrroline-5-carboxylate dehydrogenase: FIC82_007485.
- (S)-1-Pyrroline-5-carboxylate <=> L-Glutamate. (S)-1-Pyrroline-5-carboxylate + NADP+ + 2 H2O <=> L-Glutamate + NADPH + H+ (R00708, EC 1.2.1.88). Catalysed by RHH-type transcriptional regulator, proline utilization regulon repressor / proline dehydrogenase / delta 1-pyrroline-5-carboxylate dehydrogenase: FIC82_007485.
- Pyruvate => L-Alanine. L-Alanine + NAD+ + H2O <=> Pyruvate + Ammonia + NADH + H+ (R00396, EC 1.4.1.1). Catalysed by alanine dehydrogenase: ald (FIC82_010980).
- L-Aspartate => Oxaloacetate. L-Aspartate + H2O + Oxygen <=> Oxaloacetate + Ammonia + Hydrogen peroxide (R00357, EC 1.4.3.16). Catalysed by L-aspartate oxidase: FIC82_005915.
- L-Aspartate => Fumarate. L-Aspartate <=> Fumarate + Ammonia (R00490, EC 4.3.1.1). Catalysed by aspartate ammonia-lyase: aspA (FIC82_004800).
- L-Aspartate <=> D-Aspartate (R00491, EC 5.1.1.13). Catalysed by aspartate racemase: FIC82_012655.
- L-Aspartate => N6-(1,2-Dicarboxyethyl)-AMP. GTP + IMP + L-Aspartate <=> GDP + Orthophosphate + N6-(1,2-Dicarboxyethyl)-AMP (R01135, EC 6.3.4.4). Catalysed by adenylosuccinate synthase: FIC82_019025.
- N6-(1,2-Dicarboxyethyl)-AMP => Fumarate. N6-(1,2-Dicarboxyethyl)-AMP <=> Fumarate + AMP (R01083, EC 4.3.2.2). Catalysed by adenylosuccinate lyase: purB (FIC82_000410).
- L-Aspartate => N-Carbamoyl-L-aspartate. Carbamoyl phosphate + L-Aspartate <=> Orthophosphate + N-Carbamoyl-L-aspartate (R01397, EC 2.1.3.2). Catalysed by aspartate carbamoyltransferase catalytic subunit: FIC82_012250.
- L-Aspartate => N-(L-Arginino)succinate. ATP + L-Citrulline + L-Aspartate <=> AMP + Diphosphate + N-(L-Arginino)succinate (R01954, EC 6.3.4.5). Catalysed by argininosuccinate synthase: argG (FIC82_011890), FIC82_013100.
- N-(L-Arginino)succinate => Fumarate. N-(L-Arginino)succinate <=> Fumarate + L-Arginine (R01086, EC 4.3.2.1). Catalysed by argininosuccinate lyase: argH (FIC82_013095).

Compounds on the reference map, across all species
Ammonia; Pyruvate; L-Glutamate; 2-Oxoglutarate; Oxaloacetate; L-Alanine; Succinate; L-Aspartate; L-Glutamine; Fumarate; L-Asparagine; Citrate; Carbamoyl phosphate; Succinate semialdehyde; 4-Aminobutanoate; D-Glucosamine 6-phosphate; D-Aspartate; N-Carbamoyl-L-aspartate; 2-Oxoglutaramate; N-Acetyl-L-aspartate; 2-Oxosuccinamate; 5-Phosphoribosylamine; N-(L-Arginino)succinate; N6-(1,2-Dicarboxyethyl)-AMP; (S)-1-Pyrroline-5-carboxylate; N-Acetylaspartylglutamate; beta-Citryl-L-glutamate; N-Acetylaspartylglutamylglutamate

The pathway described above: Alanine, aspartate and glutamate metabolism - Cellulosimicrobium protaetiae
KEGG pathway cprt00250
Class: Metabolism > Amino acid metabolism

Related pathways
- Glycolysis / Gluconeogenesis; Citrate cycle (TCA cycle); Arginine biosynthesis; Purine metabolism; Pyrimidine metabolism; Glycine, serine and threonine metabolism; Monobactam biosynthesis; Lysine biosynthesis; Arginine and proline metabolism; Histidine metabolism; beta-Alanine metabolism; Cyanoamino acid metabolism; D-Amino acid metabolism; Glutathione metabolism; Amino sugar and nucleotide sugar metabolism; Pyruvate metabolism; Glyoxylate and dicarboxylate metabolism; Butanoate metabolism; C5-Branched dibasic acid metabolism; Nicotinate and nicotinamide metabolism; Pantothenate and CoA biosynthesis; Porphyrin metabolism; Nitrogen metabolism
